Organism: Paracoccus alkenifer. Proteins placed by automatic annotation (unreviewed entries).

Member: ribonucleoside-diphosphate reductase (EC 1.17.4.1). Genes: SAMN04488075_0416 (A0A1H6JSL3), SAMN04488075_0415 (A0A1H6JSZ9)
  a 2'-deoxyribonucleoside 5'-diphosphate + [thioredoxin]-disulfide + H2O = a ribonucleoside 5'-diphosphate + [thioredoxin]-dithiol [RHEA:23252]

Pathway: DNA replication (genetic information processing) in Paracoccus alkenifer.
